# RNA biosynthesis > RNA polymerase II-dependent transcription > transcription co-activation > SAGA complex > DUB histone deubiquitinating module > component SGF11

Organism: Brassica oleracea
Source: MapMan bin assignment (PLAZA 5.0)

Genes assigned to this bin (1):
- BolC3t13867H

Identifier: 15.3.4.3.2.1
Parent bin: RNA biosynthesis > RNA polymerase II-dependent transcription > transcription co-activation > SAGA complex > DUB histone deubiquitinating module
